# Lipid metabolism > lipid degradation > phospholipase activities > phospholipase A2 activities

Organism: Allium sativum
Source: MapMan bin assignment (PLAZA 5.0)

Lipid metabolism > lipid degradation > phospholipase activities > phospholipase A2 activities > phospholipase A2 (sPLA2) (3):
- Asa1G03921
- Asa7G02600
- Asa2G04518

Lipid metabolism > lipid degradation > phospholipase activities > phospholipase A2 activities > phospholipase A2 (pPLA2-I) (2):
Asa5G01960 Asa7G03752

Lipid metabolism > lipid degradation > phospholipase activities > phospholipase A2 activities > phospholipase A2 (pPLA2-II) (21):
- Asa4G02434
- Asa7G07678
- Asa2G00005
- Asa2G02663
- Asa4G00604
- Asa0G01904
- Asa2G03653
- Asa2G00615
- Asa4G00530
- Asa0G03741
- Asa3G02461
- Asa4G02214
- Asa2G03652
- Asa2G03655
- Asa0G02634
- Asa2G03654
- Asa2G06896
- Asa2G04171
- Asa4G02216
- Asa2G06889
- Asa7G05328

Lipid metabolism > lipid degradation > phospholipase activities > phospholipase A2 activities > phospholipase A2 (pPLA2-III) (10):
Asa1G04559, Asa1G04565, Asa1G04572, Asa1G04578, Asa1G04579, Asa1G04580, Asa1G04581, Asa4G03971, Asa7G01543, Asa7G01544

Identifier: 5.7.2.2
Parent bin: Lipid metabolism > lipid degradation > phospholipase activities
Child terms with annotated genes: Lipid metabolism > lipid degradation > phospholipase activities > phospholipase A2 activities > phospholipase A2 (sPLA2) (3); Lipid metabolism > lipid degradation > phospholipase activities > phospholipase A2 activities > phospholipase A2 (pPLA2-I) (2); Lipid metabolism > lipid degradation > phospholipase activities > phospholipase A2 activities > phospholipase A2 (pPLA2-II) (21); Lipid metabolism > lipid degradation > phospholipase activities > phospholipase A2 activities > phospholipase A2 (pPLA2-III) (10)
